CTP biosynthesis via de novo pathway in Deinococcus cavernae

Class: Pyrimidine metabolism. Proteins placed by automatic annotation (unreviewed entries).

Sub-pathway: UDP from UMP (UMPK route)
Step 1 of 1: UMP kinase (EC 2.7.4.22). Genes: pyrH (D3875_06855, A0A418V5J6)
  UMP + ATP = UDP + ADP [RHEA:24400]

Sub-pathway: CTP from UDP
Step 2 of 2: CTP synthase (glutamine hydrolyzing) (EC 6.3.4.2). Genes: pyrG (D3875_09930, A0A418V6W3)
  UTP + L-glutamine + ATP + H2O = CTP + L-glutamate + ADP + phosphate + 2 H(+) [RHEA:26426]
  L-glutamine + H2O = L-glutamate + NH4(+) [RHEA:15889]
  UTP + NH4(+) + ATP = CTP + ADP + phosphate + 2 H(+) [RHEA:16597]
